D-ribose degradation in Saccharopolyspora shandongensis

Class: Carbohydrate metabolism. Proteins placed by automatic annotation (unreviewed entries).

Sub-pathway: D-ribose 5-phosphate from beta-D-ribopyranose
Step 2 of 2: ribokinase (EC 2.7.1.15). Genes: rbsK (SAMN05216215_10048, A0A1H2UKW6), rbsK (SAMN05216215_10364, A0A1H3MWW0), rbsK (SAMN05216215_10445, A0A1H3PUN0)
  D-ribose + ATP = D-ribose 5-phosphate + ADP + H(+) [RHEA:13697]
